Tetrahydrofolate interconversion in Actinomadura physcomitrii

Class: One-carbon metabolism. Proteins placed by automatic annotation (unreviewed entries).

Member: glycine hydroxymethyltransferase (EC 2.1.2.1). Genes: glyA (F8568_007970, A0A6I4MCE2), glyA (F8568_027030, A0A6I4ME28)
  (6R)-5,10-methylene-5,6,7,8-tetrahydrofolate + glycine + H2O = (6S)-5,6,7,8-tetrahydrofolate + L-serine [RHEA:15481]
Member: methylenetetrahydrofolate reductase (NADH) (EC 1.5.1.54); methylenetetrahydrofolate reductase [NAD(P)H] (EC 1.5.1.20). Genes: metF (F8568_012890, A0A6I4M663)
  (6S)-5-methyl-5,6,7,8-tetrahydrofolate + NAD(+) = (6R)-5,10-methylene-5,6,7,8-tetrahydrofolate + NADH + H(+) [RHEA:19821]
Member: methenyltetrahydrofolate cyclohydrolase (EC 3.5.4.9); methylenetetrahydrofolate dehydrogenase (NADP(+)) (EC 1.5.1.5). Genes: folD (F8568_039490, A0A6I4MVH6)
  (6R)-5,10-methenyltetrahydrofolate + H2O = (6R)-10-formyltetrahydrofolate + H(+) [RHEA:23700]
  (6R)-5,10-methylene-5,6,7,8-tetrahydrofolate + NADP(+) = (6R)-5,10-methenyltetrahydrofolate + NADPH [RHEA:22812]
